Sulfur metabolism in Planifilum fulgidum DSM 44945
Subsystem of EMBL GEMs Planifilum fulgidum DSM 44945, a genome-scale metabolic model of Planifilum fulgidum DSM 44945. It holds 4 reactions and 2 genes.
The model file names no subsystems; reactions are grouped by the subsystem or pathway that their identifiers have in BiGG, VMH, KEGG or MetaCyc, so a group may be only a fragment of its pathway.

1. Adenosine 5'-phosphosulfate reductase; (APSR), EC 1.8.4.10
   Adenosine 5'-phosphosulfate + Reduced thioredoxin -> AMP + 2 H+ + Sulfite + Oxidized thioredoxin  (cytosol)
   Genes: WP_092036667.1

2. FMNH2 dependent monooxygenase (FDMOtau)
   Reduced FMN + O2 + Taurine -> Aminoacetaldehyde + FMN + H+ + H2O + Sulfite  (cytosol)
   Genes: WP_092041728.1

3. Aminoacetaldehyde oxidation (ALDD31)
   Aminoacetaldehyde + H2O + Nicotinamide adenine dinucleotide -> Glycine + 2 H+ + Nicotinamide adenine dinucleotide - reduced  (cytosol)

4. Sulfite reductase (menaquinol) periplasmic (SULR2pp)
   3 Menaquinol 8 [cytosol] + 2 H+ [periplasm] + Sulfite [periplasm] -> 3 Menaquinone 8 [cytosol] + 3 H2O [periplasm] + Hydrogen sulfide [periplasm]